Pathway: Arginine biosynthesis - Streptomyces albidicamelliae
KEGG pathway sabd00220
Organism: Streptomyces albidicamelliae (Prokaryotes > Bacteria > Actinomycetota > Streptomyces)
The steps and any description are KEGG's general ones. This genome's genes are matched to them by orthology.
Only part of this genome's gene assignments is listed here.
Class: Metabolism > Amino acid metabolism

Ornithine biosynthesis, glutamate => ornithine (module M00028, complete in this genome):
1) L-Glutamate => N-Acetyl-L-glutamate. Reaction R00259.
2) N-Acetyl-L-glutamate => N-Acetyl-L-glutamate 5-phosphate. ATP + N-Acetyl-L-glutamate <=> ADP + N-Acetyl-L-glutamate 5-phosphate (R02649, EC 2.7.2.8). Catalysed by acetylglutamate kinase: argB (N8I86_08765).
3) N-Acetyl-L-glutamate 5-phosphate => N-Acetyl-L-glutamate 5-semialdehyde. N-Acetyl-L-glutamate 5-semialdehyde + Orthophosphate + NADP+ <=> N-Acetyl-L-glutamate 5-phosphate + NADPH + H+ (R03443, EC 1.2.1.38). Catalysed by N-acetyl-gamma-glutamyl-phosphate reductase: argC (N8I86_08775).
4) N-Acetyl-L-glutamate 5-semialdehyde => N-Acetylornithine. N-Acetylornithine + 2-Oxoglutarate <=> N-Acetyl-L-glutamate 5-semialdehyde + L-Glutamate (R02283, EC 2.6.1.11). Catalysed by acetylornithine/N-succinyldiaminopimelate aminotransferase: N8I86_08760.
5) N-Acetylornithine => L-Ornithine. Reaction R00669 or R02282.

Further reactions:
* Ammonia => L-Glutamine. ATP + L-Glutamate + Ammonia <=> ADP + Orthophosphate + L-Glutamine (R00253, EC 6.3.1.2). Catalysed by glutamine synthetase: N8I86_12370.
* L-Glutamine => Carbamoyl phosphate. 2 ATP + L-Glutamine + HCO3- + H2O <=> 2 ADP + Orthophosphate + L-Glutamate + Carbamoyl phosphate (R00575, EC 6.3.5.5). Catalysed by carbamoyl-phosphate synthase large subunit: carB (N8I86_08220); carbamoyl-phosphate synthase small subunit: carA (N8I86_08225).
* L-Glutamate <=> Ammonia. L-Glutamate + NAD+ + H2O <=> 2-Oxoglutarate + Ammonia + NADH + H+ (R00243, EC 1.4.1.2). Catalysed by glutamate dehydrogenase: N8I86_16385.
* L-Glutamine => Ammonia. L-Glutamine + H2O <=> L-Glutamate + Ammonia (R00256, EC 3.5.1.2, 6.3.5.5). Catalysed by glutaminase: N8I86_05385; carbamoyl-phosphate synthase large subunit: carB; carbamoyl-phosphate synthase small subunit: carA; phosphoribosylformylglycinamidine synthase subunit PurQ / glutaminase: purQ (N8I86_18935).
* Urea <=> Urea-1-carboxylate. ATP + Urea + HCO3- <=> ADP + Orthophosphate + Urea-1-carboxylate (R00774, EC 6.3.4.6). Catalysed by urea/guanidine carboxylase: uca (N8I86_37380).
* Urea-1-carboxylate => CO2. Urea-1-carboxylate + H2O <=> 2 CO2 + 2 Ammonia (R00005, EC 3.5.1.54). Catalysed by allophanate hydrolase: atzF (N8I86_37385).
* Urea => Ammonia + HCO3-. Urea + 2 H2O <=> HCO3- + 2 Ammonia (R13420, EC 3.5.1.5). Catalysed by urease subunit alpha: N8I86_26705; urease subunit gamma/beta: ureA (N8I86_26700).
* 2-Oxoglutarate => L-Glutamate. L-Alanine + 2-Oxoglutarate <=> Pyruvate + L-Glutamate (R00258, EC 2.6.1.2). Catalysed by alanine-synthesizing transaminase: N8I86_29635.

Modules complete in this genome:
* Ornithine biosynthesis, glutamate => ornithine (M00028)
* Ornithine-ammonia cycle (M00978)
